AMP biosynthesis via salvage pathway in Kordia antarctica

Class: Purine metabolism. Proteins placed by automatic annotation (unreviewed entries).

Sub-pathway: AMP from ADP
Step 1 of 1: adenylate kinase (EC 2.7.4.3). Genes: adk (IMCC3317_19980, A0A7L4ZJ51)
  AMP + ATP = 2 ADP [RHEA:12973]
